Organism: Lupinus albus
Source: MapMan bin assignment (PLAZA 5.0)

Subgroup 1 (1):
Lalb_Chr20g0113511

Subgroup 2 (2):
Lalb_Chr02g0143541, Lalb_Chr24g0394411

Subgroup 3 (1):
Lalb_Chr23g0270111

COP1-SPA subcomplex (5):
Lalb_Chr05g0224261, Lalb_Chr16g0390531, Lalb_Chr17g0347231, Lalb_Chr20g0109651, Lalb_Chr25g0286351

MapMan bin: Protein homeostasis > ubiquitin-proteasome system > ubiquitin-fold protein conjugation > Cullin-based ubiquitylation complexes > CUL4-DDB1 E3 ubiquitin ligase complexes > substrate adaptor activities
Identifier: 19.2.2.8.3.4
Parent bin: Protein homeostasis > ubiquitin-proteasome system > ubiquitin-fold protein conjugation > Cullin-based ubiquitylation complexes > CUL4-DDB1 E3 ubiquitin ligase complexes
Child terms with annotated genes: Protein homeostasis > ubiquitin-proteasome system > ubiquitin-fold protein conjugation > Cullin-based ubiquitylation complexes > CUL4-DDB1 E3 ubiquitin ligase complexes > substrate adaptor activities > substrate adaptor (OZS3) (1); Protein homeostasis > ubiquitin-proteasome system > ubiquitin-fold protein conjugation > Cullin-based ubiquitylation complexes > CUL4-DDB1 E3 ubiquitin ligase complexes > substrate adaptor activities > substrate adaptor (ABD1) (2); Protein homeostasis > ubiquitin-proteasome system > ubiquitin-fold protein conjugation > Cullin-based ubiquitylation complexes > CUL4-DDB1 E3 ubiquitin ligase complexes > substrate adaptor activities > substrate adaptor (ASG2) (1); Protein homeostasis > ubiquitin-proteasome system > ubiquitin-fold protein conjugation > Cullin-based ubiquitylation complexes > CUL4-DDB1 E3 ubiquitin ligase complexes > substrate adaptor activities > COP1-SPA substrate adaptor subcomplex (5)
